A KEGG organism pathway
Organism: Castellaniella ginsengisoli (Prokaryotes > Bacteria > Betaproteobacteria > Castellaniella)
Derived from the reference map by orthology, which does not show that the pathway is active here.

Reactions
Amylose <=> Starch (R02110, EC 2.4.1.18). Catalysed by 1,4-alpha-glucan branching enzyme: glgB (ABRZ00_11245).
Starch => Maltodextrin. Starch + n H2O <=> (n+1) Maltodextrin (R11261, EC 3.2.1.68). Catalysed by isoamylase: glgX (ABRZ00_11250).
D-Glucose 1-phosphate => UDP-glucose. UTP + D-Glucose 1-phosphate <=> Diphosphate + UDP-glucose (R00289, EC 2.7.7.9). Catalysed by UTP--glucose-1-phosphate uridylyltransferase: galU (ABRZ00_04380).
D-Glucose 1-phosphate <=> D-Glucose 6-phosphate (R08639, EC 5.4.2.2). Catalysed by phosphomannomutase / phosphoglucomutase: ABRZ00_07860.
D-Glucose 1-phosphate => CDP-glucose. CTP + D-Glucose 1-phosphate <=> Diphosphate + CDP-glucose (R00956, EC 2.7.7.33). Catalysed by glucose-1-phosphate cytidylyltransferase: rfbF (ABRZ00_11650).
D-Glucose 6-phosphate <=> D-Fructose 6-phosphate (R00771, EC 5.3.1.9). Catalysed by glucose-6-phosphate isomerase: pgi (ABRZ00_05975).

This pathway is Starch and sucrose metabolism - Castellaniella ginsengisoli.
KEGG pathway cgin00500
Class: Metabolism > Carbohydrate metabolism
